Pathway: Homologous recombination - Brochothrix campestris
KEGG pathway bcam03440
Organism: Brochothrix campestris (Prokaryotes > Bacteria > Bacilli > Brochothrix)
The steps and any description are KEGG's general ones. This genome's genes are matched to them by orthology.
Only part of this genome's gene assignments is listed here.
Class: Genetic Information Processing > Replication and repair

Genes:
  recA (ACJYYY_06565): recombination protein RecA [K03553]
  recG (ACJYYY_05665): ATP-dependent DNA helicase RecG [K03655; EC 5.6.2.4]
